Myo-inositol biosynthesis in Microstroma glucosiphilum

Class: Polyol metabolism. Proteins placed by automatic annotation (unreviewed entries).

Sub-pathway: myo-inositol from D-glucose 6-phosphate
Step 1 of 2: inositol-3-phosphate synthase (EC 5.5.1.4). Genes: BCV69DRAFT_284564 (A0A316U7M8)
  D-glucose 6-phosphate = 1D-myo-inositol 3-phosphate [RHEA:10716]
Step 2 of 2: inositol-phosphate phosphatase (EC 3.1.3.25). Genes: BCV69DRAFT_292299 (A0A316UCK8)
  a myo-inositol phosphate + H2O = myo-inositol + phosphate [RHEA:24056]
